One subsystem of AGORA2 Fusobacterium nucleatum subsp vincentii 3 1 36A2, a genome-scale metabolic model of Fusobacterium nucleatum subsp vincentii 3 1 36A2, version 2.01: 122 reactions and 17 genes.

- 14-methyl-hexa-decanoyl-ACP + CoA <-> acyl carrier protein + fa12coa,Anteiso-C17:0 CoA Anteisoheptadecanoyl-CoA in the cytosol. 14-methyl-hexa-decanoyl-ACP[acyl-carrier-protein] transferase (EC 2.3.1.180), encoded by 68766.4.peg.416. MetaNetX MNXR53361.
- 2-methylbutanoyl-CoA(4-) + acyl carrier protein <-> 2-methylbutanoyl-ACP,2-methylbutyryl-ACP + CoA in the cytosol. 2-methylbutanoyl-CoA[acyl-carrier-protein] transferase (EC 2.3.1.180), encoded by 68766.4.peg.416. MetaNetX MNXR53357.
- 12-methyl-tetra-decanoyl-ACP + CoA <-> acyl carrier protein + fa4coa,Anteiso-C15:0 CoA Anteisopentadecanoyl-CoA in the cytosol. 12-methyl-tetra-decanoyl-ACP[acyl-carrier-protein] transferase (EC 2.3.1.180), encoded by 68766.4.peg.416. MetaNetX MNXR53360.
- acyl carrier protein + isobutyryl-CoA(4-) <-> 2-methylpropionyl-ACP,isobutyryl-ACP + CoA in the cytosol. 2-methylpropionyl-CoA[acyl-carrier-protein] transferase (EC 2.3.1.180), encoded by 68766.4.peg.416. MetaNetX MNXR53359.
- 14-methyl-pentadecanoyl-ACP + CoA <-> acyl carrier protein + fa6coa,Iso-C16:0 CoA Isohexadecanoyl-CoA in the cytosol. 14-methyl-pentadecanoyl-ACP[acyl-carrier-protein] transferase (EC 2.3.1.180), encoded by 68766.4.peg.416. MetaNetX MNXR53365.
- 15-methyl-hexa-decanoyl-ACP + CoA <-> acyl carrier protein + fa11coa, Iso-C17:0 CoA Isoheptadecanoyl-CoA in the cytosol. 15-methyl-hexa-decanoyl-ACP[acyl-carrier-protein] transferase (EC 2.3.1.180), encoded by 68766.4.peg.416. MetaNetX MNXR53363.
- 13-methyl-tetra-decanoyl-ACP + CoA <-> acyl carrier protein + fa3coa,Iso-C15:0 CoA Isopentadecanoyl-CoA in the cytosol. 13-methyl-tetra-decanoyl-ACP[acyl-carrier-protein] transferase (EC 2.3.1.180), encoded by 68766.4.peg.416. MetaNetX MNXR53362.
- 12-methyl-tridecanoyl-ACP + CoA <-> acyl carrier protein + fa1coa,Iso-C14:0 CoA Isotetradecanoyl-CoA in the cytosol. 12-methyl-tridecanoyl-ACP[acyl-carrier-protein] transferase (EC 2.3.1.180), encoded by 68766.4.peg.416. MetaNetX MNXR53364.
- acyl carrier protein + Isovaleryl-CoA <-> 3-methylbutanoyl-ACP,isovaleryl-ACP + CoA in the cytosol. 3-methylbutanoyl-CoA[acyl-carrier-protein] transferase (EC 2.3.1.180), encoded by 68766.4.peg.416. MetaNetX MNXR53358.
- CoA + Palmitoyl-ACP (n-C16:0ACP) <-> acyl carrier protein + Palmitoyl-CoA (n-C16:0CoA) in the cytosol. hexadecanoyl-ACP[acyl-carrier-protein] transferase (EC 2.3.1.180), encoded by 68766.4.peg.416. MetaNetX MNXR78083.
- CoA + Octadecanoyl-ACP (n-C18:0ACP) <-> acyl carrier protein + Stearoyl-CoA (n-C18:0CoA) in the cytosol. stearyl-ACP[acyl-carrier-protein] transferase (EC 2.3.1.180), encoded by 68766.4.peg.416. MetaNetX MNXR53368.
- CoA + Myristoyl-ACP (n-C14:0ACP) <-> acyl carrier protein + Tetradecanoyl-CoA (n-C14:0CoA) in the cytosol. tetradecanoyl-ACP[acyl-carrier-protein] transferase (EC 2.3.1.180), encoded by 68766.4.peg.416. MetaNetX MNXR53366.
- 1-tetradecanoyl-sn-glycerol 3-phosphate + Tetradecanoyl-CoA (n-C14:0CoA) -> CoA + 1,2-ditetradecanoyl-sn-glycerol 3-phosphate in the cytosol. myristoyl-1-acylglycerol-3-phosphate O-acyltransferase (EC 2.3.1.51), encoded by 68766.4.peg.1212. MetaNetX MNXR94333.
- CTP + H+ + 1,2-ditetradecanoyl-sn-glycerol 3-phosphate -> CDP-1,2-ditetradecanoylglycerol + Diphosphate in the cytosol. CDP-diacylglycerol synthetase (n-C14:0) (EC 2.7.7.41), encoded by 68766.4.peg.1417 or 68766.4.peg.1433. MetaNetX MNXR82152.
- CDP-1,2-ditetradecanoylglycerol + Glycerol 3-phosphate -> CMP + H+ + Phosphatidylglycerophosphate (ditetradecanoyl, n-C14:0) in the cytosol. Phosphatidylglycerol synthase (n-C14:0) (EC 2.7.8.5), encoded by 68766.4.peg.1971 or 68766.4.peg.1416. MetaNetX MNXR69693.
- H2O + Phosphatidylglycerophosphate (ditetradecanoyl, n-C14:0) -> Phosphatidylglycerol (ditetradecanoyl, n-C14:0) + phosphate in the cytosol. phosphatidylglycerol phosphate phosphatase (n-C14:0) (EC 3.1.3.27), encoded by 68766.4.peg.175. MetaNetX MNXR94243.
- 2 Phosphatidylglycerol (ditetradecanoyl, n-C14:0) <-> cardiolipin (tetratetradecanoyl, n-C14:0) + Glycerol in the cytosol. myristoyl-cardiolipin synthase (EC 2.7.8.-), encoded by 68766.4.peg.1034. MetaNetX MNXR94338.
- 2 Phosphatidylglycerol (dihexadecanoyl, n-C16:0) <-> cardiolipin (tetrahexadecanoyl, n-C16:0) + Glycerol in the cytosol. palmitoyl-cardiolipin synthase (EC 2.7.8.-), encoded by 68766.4.peg.1034. MetaNetX MNXR80553.
- 2 Phosphatidylglycerol (dioctadecanoyl, n-C18:0) <-> cardiolipin (tetraoctadecanoyl, n-C18:0) + Glycerol in the cytosol. stearoyl-cardiolipin synthase (EC 2.7.8.-), encoded by 68766.4.peg.1034. MetaNetX MNXR80555.
- 2 Phosphatidylglycerol (12-methyl-tetradecanoyl, anteiso-C15) <-> cardiolipin (12-methyl-tetradecanoyl, anteiso-C15) + Glycerol in the cytosol. anteisopentadecanoyl-cardiolipin synthase (EC 2.7.8.-), encoded by 68766.4.peg.1034. MetaNetX MNXR80560.
- 2 Phosphatidylglycerol (14-methyl-hexadecanoyl, anteiso-C17) <-> cardiolipin (14-methyl-hexadecanoyl, anteiso-C17) + Glycerol in the cytosol. anteisoheptadecanoyl-cardiolipin synthase (EC 2.7.8.-), encoded by 68766.4.peg.1034. MetaNetX MNXR80557.
- 2 Phosphatidylglycerol (12-methyltridecanoyl, iso-C14) <-> cardiolipin (12-methyl-tridecanoyl, iso-C14) + Glycerol in the cytosol. isotetradecanoyl-cardiolipin synthase (EC 2.7.8.-), encoded by 68766.4.peg.1034. MetaNetX MNXR80558.
- 2 Phosphatidylglycerol (13-methyltetradecanoyl, iso-C15) <-> cardiolipin (13-methyl-tetradecanoyl, iso-C15) + Glycerol in the cytosol. isopentadecanoyl-cardiolipin synthase (EC 2.7.8.-), encoded by 68766.4.peg.1034. MetaNetX MNXR80559.
- 2 Phosphatidylglycerol (14-methylpentadecanoyl, iso-C16) <-> cardiolipin (14-methyl-pentadecanoyl, iso-C16) + Glycerol in the cytosol. isohexadecanoyl-cardiolipin synthase (EC 2.7.8.-), encoded by 68766.4.peg.1034. MetaNetX MNXR80561.
- 2 Phosphatidylglycerol (15-methyl-hexadecanoyl, iso-C17) <-> cardiolipin (15-methyl-hexadecanoyl, iso-C17) + Glycerol in the cytosol. isoheptadecanoyl-cardiolipin synthase (EC 2.7.8.-), encoded by 68766.4.peg.1034. MetaNetX MNXR80556.
- ATP + Glycerol -> ADP + Glycerol 3-phosphate + H+ in the cytosol. Glycerol Kinase (EC 2.7.1.30), encoded by 68766.4.peg.369. Rhea 21647; KEGG R00847; MetaNetX MNXR100348.
- Dodecanoyl-ACP (n-C12:0ACP) + Glycerol 3-phosphate -> 1-acyl-sn-glycerol 3-phosphate(2-) + acyl carrier protein in the cytosol. glycerol-3-phosphate acyltransferase (C12:0) (EC 2.3.1.15), encoded by 68766.4.peg.720 and 68766.4.peg.414. MetaNetX MNXR55513.
- 1-acyl-sn-glycerol 3-phosphate(2-) + Dodecanoyl-ACP (n-C12:0ACP) -> acyl carrier protein + 1,2-didodecanoyl-sn-glycerol 3-phosphate in the cytosol. 1-tetradecanoyl-sn-glycerol 3-phosphate O-acyltransferase (n-C12:0) (EC 2.3.1.51), encoded by 68766.4.peg.1212. MetaNetX MNXR68311.
- CTP + H+ + 1,2-didodecanoyl-sn-glycerol 3-phosphate -> CDP-1,2-didodecanoylglycerol + Diphosphate in the cytosol. CDP-diacylglycerol synthetase (n-C12:0) (EC 2.7.7.41), encoded by 68766.4.peg.1417 or 68766.4.peg.1433. MetaNetX MNXR68647.
- CDP-1,2-didodecanoylglycerol + Glycerol 3-phosphate -> CMP + H+ + Phosphatidylglycerophosphate (didodecanoyl, n-C12:0) in the cytosol. Phosphatidylglycerol synthase (n-C12:0) (EC 2.7.8.5), encoded by 68766.4.peg.1971 or 68766.4.peg.1416. MetaNetX MNXR69692.
- H2O + Phosphatidylglycerophosphate (didodecanoyl, n-C12:0) -> Phosphatidylglycerol (didodecanoyl, n-C12:0) + phosphate in the cytosol. phosphatidylglycerol phosphate phosphatase (n-C14:0) (EC 3.1.3.27), encoded by 68766.4.peg.175. MetaNetX MNXR69680.
- CDP-1,2-didodecanoylglycerol + L-serine -> CMP + H+ + phosphatidylserine (didodecanoyl, n-C12:0) in the cytosol. Phosphatidylserine syntase (n-C12:0) (EC 2.7.8.8), encoded by 68766.4.peg.1099. MetaNetX MNXR69812.
- H+ + phosphatidylserine (didodecanoyl, n-C12:0) -> CO2 + phosphatidylethanolamine (didodecanoyl, n-C12:0) in the cytosol. Phosphatidylserine decarboxylase (n-C12:0) (EC 4.1.1.65), encoded by 68766.4.peg.1547. MetaNetX MNXR84034.
- Glycerol 3-phosphate + Myristoyl-ACP (n-C14:0ACP) -> 1-tetradecanoyl-sn-glycerol 3-phosphate + acyl carrier protein in the cytosol. glycerol-3-phosphate acyltransferase (C14:0) (EC 2.3.1.15), encoded by 68766.4.peg.720 and 68766.4.peg.414. MetaNetX MNXR69065.
- 1-tetradecanoyl-sn-glycerol 3-phosphate + Myristoyl-ACP (n-C14:0ACP) -> acyl carrier protein + 1,2-ditetradecanoyl-sn-glycerol 3-phosphate in the cytosol. 1-tetradecanoyl-sn-glycerol 3-phosphate O-acyltransferase (n-C14:0) (EC 2.3.1.51), encoded by 68766.4.peg.1212. MetaNetX MNXR81582.
- Glycerol 3-phosphate + cis-tetradec-7-enoyl-[acyl-carrier protein] (n-C14:1) -> 1-tetradec-7-enoyl-sn-glycerol 3-phosphate + acyl carrier protein in the cytosol. glycerol-3-phosphate acyltransferase (C14:1) (EC 2.3.1.15), encoded by 68766.4.peg.720 and 68766.4.peg.414. MetaNetX MNXR69066.
- 1-tetradec-7-enoyl-sn-glycerol 3-phosphate + cis-tetradec-7-enoyl-[acyl-carrier protein] (n-C14:1) -> acyl carrier protein + 1,2-ditetradec-7-enoyl-sn-glycerol 3-phosphate in the cytosol. 1-tetradec-7-enoyl-sn-glycerol 3-phosphate O-acyltransferase (n-C14:1) (EC 2.3.1.51), encoded by 68766.4.peg.1212. MetaNetX MNXR68313.
- CTP + H+ + 1,2-ditetradec-7-enoyl-sn-glycerol 3-phosphate -> CDP-1,2-ditetradec-7-enoylglycerol + Diphosphate in the cytosol. CDP-diacylglycerol synthetase (n-C14:1) (EC 2.7.7.41), encoded by 68766.4.peg.1417 or 68766.4.peg.1433. MetaNetX MNXR68649.
- CDP-1,2-ditetradec-7-enoylglycerol + Glycerol 3-phosphate -> CMP + H+ + Phosphatidylglycerophosphate (ditetradec-7-enoyl, n-C14:1) in the cytosol. Phosphatidylglycerol synthase (n-C14:1) (EC 2.7.8.5), encoded by 68766.4.peg.1971 or 68766.4.peg.1416. MetaNetX MNXR69694.
- H2O + Phosphatidylglycerophosphate (ditetradec-7-enoyl, n-C14:1) -> Phosphatidylglycerol (ditetradec-7-enoyl, n-C14:1) + phosphate in the cytosol. phosphatidylglycerol phosphate phosphatase (n-C14:1) (EC 3.1.3.27), encoded by 68766.4.peg.175. MetaNetX MNXR94244.
- CDP-1,2-ditetradec-7-enoylglycerol + L-serine -> CMP + H+ + phosphatidylserine (ditetradec-7-enoyl, n-C14:1) in the cytosol. Phosphatidylserine syntase (n-C14:1) (EC 2.7.8.8), encoded by 68766.4.peg.1099. MetaNetX MNXR69814.
- H+ + phosphatidylserine (ditetradec-7-enoyl, n-C14:1) -> CO2 + phosphatidylethanolamine (ditetradec-7-enoyl, n-C14:1) in the cytosol. Phosphatidylserine decarboxylase (n-C14:1) (EC 4.1.1.65), encoded by 68766.4.peg.1547. MetaNetX MNXR94266.
- Glycerol 3-phosphate + Palmitoyl-ACP (n-C16:0ACP) -> 1-hexadecanoyl-sn-glycerol 3-phosphate + acyl carrier protein in the cytosol. glycerol-3-phosphate acyltransferase (C16:0) (EC 2.3.1.15), encoded by 68766.4.peg.720 and 68766.4.peg.414. MetaNetX MNXR69067.
- 1-hexadecanoyl-sn-glycerol 3-phosphate + Palmitoyl-CoA (n-C16:0CoA) -> CoA + 1,2-dihexadecanoyl-sn-glycerol 3-phosphate in the cytosol. palmitoyl-1-acylglycerol-3-phosphate O-acyltransferase (EC 2.3.1.51), encoded by 68766.4.peg.1212. MetaNetX MNXR94332.
- CTP + H+ + 1,2-dihexadecanoyl-sn-glycerol 3-phosphate -> CDP-1,2-dihexadecanoylglycerol + Diphosphate in the cytosol. CDP-diacylglycerol synthetase (n-C16:0) (EC 2.7.7.41), encoded by 68766.4.peg.1417 or 68766.4.peg.1433. MetaNetX MNXR82153.
- CDP-1,2-dihexadecanoylglycerol + Glycerol 3-phosphate -> CMP + H+ + Phosphatidylglycerophosphate (dihexadecanoyl, n-C16:0) in the cytosol. Phosphatidylglycerol synthase (n-C16:0) (EC 2.7.8.5), encoded by 68766.4.peg.1971 or 68766.4.peg.1416. MetaNetX MNXR69695.
- H2O + Phosphatidylglycerophosphate (dihexadecanoyl, n-C16:0) -> Phosphatidylglycerol (dihexadecanoyl, n-C16:0) + phosphate in the cytosol. phosphatidylglycerol phosphate phosphatase (n-C16:0) (EC 3.1.3.27), encoded by 68766.4.peg.175. MetaNetX MNXR69683.
- CDP-1,2-dihexadecanoylglycerol + L-serine -> CMP + H+ + phosphatidylserine (dihexadecanoyl, n-C16:0) in the cytosol. Phosphatidylserine syntase (n-C16:0) (EC 2.7.8.8), encoded by 68766.4.peg.1099. MetaNetX MNXR69815.
- H+ + phosphatidylserine (dihexadecanoyl, n-C16:0) -> CO2 + phosphatidylethanolamine (dihexadecanoyl, n-C16:0) in the cytosol. Phosphatidylserine decarboxylase (n-C16:0) (EC 4.1.1.65), encoded by 68766.4.peg.1547. MetaNetX MNXR69804.
- 1-hexadecanoyl-sn-glycerol 3-phosphate + Palmitoyl-ACP (n-C16:0ACP) -> acyl carrier protein + 1,2-dihexadecanoyl-sn-glycerol 3-phosphate in the cytosol. 1-hexadecanoyl-sn-glycerol 3-phosphate O-acyltransferase (n-C16:0) (EC 2.3.1.51), encoded by 68766.4.peg.1212. MetaNetX MNXR81583.
- Glycerol 3-phosphate + cis-hexadec-9-enoyl-[acyl-carrier protein] (n-C16:1) -> 1-hexadec-9-enoyl-sn-glycerol 3-phosphate + acyl carrier protein in the cytosol. glycerol-3-phosphate acyltransferase (C16:1) (EC 2.3.1.15), encoded by 68766.4.peg.720 and 68766.4.peg.414. MetaNetX MNXR82925.
- 1-hexadec-9-enoyl-sn-glycerol 3-phosphate + cis-hexadec-9-enoyl-[acyl-carrier protein] (n-C16:1) -> acyl carrier protein + 1,2-dihexadec-9-enoyl-sn-glycerol 3-phosphate in the cytosol. 1-hexadec-7-enoyl-sn-glycerol 3-phosphate O-acyltransferase (n-C16:1) (EC 2.3.1.51), encoded by 68766.4.peg.1212. MetaNetX MNXR81585.
- CTP + H+ + 1,2-dihexadec-9-enoyl-sn-glycerol 3-phosphate -> CDP-1,2-dihexadec-9-enoylglycerol + Diphosphate in the cytosol. CDP-diacylglycerol synthetase (n-C16:1) (EC 2.7.7.41), encoded by 68766.4.peg.1417 or 68766.4.peg.1433. MetaNetX MNXR68652.
- CDP-1,2-dihexadec-9-enoylglycerol + Glycerol 3-phosphate -> CMP + H+ + Phosphatidylglycerophosphate (dihexadec-9-enoyl, n-C16:1) in the cytosol. Phosphatidylglycerol synthase (n-C16:1) (EC 2.7.8.5), encoded by 68766.4.peg.1971 or 68766.4.peg.1416. MetaNetX MNXR69697.
- H2O + Phosphatidylglycerophosphate (dihexadec-9-enoyl, n-C16:1) -> Phosphatidylglycerol (dihexadec-9-enoyl, n-C16:1) + phosphate in the cytosol. phosphatidylglycerol phosphate phosphatase (n-C16:1) (EC 3.1.3.27), encoded by 68766.4.peg.175. MetaNetX MNXR69685.
- CDP-1,2-dihexadec-9-enoylglycerol + L-serine -> CMP + H+ + phosphatidylserine (dihexadec-9-enoyl, n-C16:1) in the cytosol. Phosphatidylserine syntase (n-C16:1) (EC 2.7.8.8), encoded by 68766.4.peg.1099. MetaNetX MNXR69816.
- H+ + phosphatidylserine (dihexadec-9-enoyl, n-C16:1) -> CO2 + phosphatidylethanolamine (dihexadec-9enoyl, n-C16:1) in the cytosol. Phosphatidylserine decarboxylase (n-C16:1) (EC 4.1.1.65), encoded by 68766.4.peg.1547. MetaNetX MNXR84036.
- Glycerol 3-phosphate + Octadecanoyl-ACP (n-C18:0ACP) -> 1-octadecanoyl-sn-glycerol 3-phosphate + acyl carrier protein in the cytosol. glycerol-3-phosphate acyltransferase (C18:0) (EC 2.3.1.15), encoded by 68766.4.peg.720 and 68766.4.peg.414. MetaNetX MNXR82926.
- 1-octadecanoyl-sn-glycerol 3-phosphate + Stearoyl-CoA (n-C18:0CoA) -> CoA + 1,2-dioctadecanoyl-sn-glycerol 3-phosphate in the cytosol. stearoyl-1-acylglycerol-3-phosphate O-acyltransferase (EC 2.3.1.51), encoded by 68766.4.peg.1212. MetaNetX MNXR94334.
- CTP + H+ + 1,2-dioctadecanoyl-sn-glycerol 3-phosphate -> CDP-1,2-dioctadecanoylglycerol + Diphosphate in the cytosol. CDP-diacylglycerol synthetase (n-C18:0) (EC 2.7.7.41), encoded by 68766.4.peg.1417 or 68766.4.peg.1433. MetaNetX MNXR82154.
- CDP-1,2-dioctadecanoylglycerol + Glycerol 3-phosphate -> CMP + H+ + Phosphatidylglycerophosphate (dioctadecanoyl, n-C18:0) in the cytosol. Phosphatidylglycerol synthase (n-C18:0) (EC 2.7.8.5), encoded by 68766.4.peg.1971 or 68766.4.peg.1416. MetaNetX MNXR69698.
- H2O + Phosphatidylglycerophosphate (dioctadecanoyl, n-C18:0) -> Phosphatidylglycerol (dioctadecanoyl, n-C18:0) + phosphate in the cytosol. phosphatidylglycerol phosphate phosphatase (n-C18:0) (EC 3.1.3.27), encoded by 68766.4.peg.175. MetaNetX MNXR69686.
- CDP-1,2-dioctadecanoylglycerol + L-serine -> CMP + H+ + phosphatidylserine (dioctadecanoyl, n-C18:0) in the cytosol. Phosphatidylserine syntase (n-C18:0) (EC 2.7.8.8), encoded by 68766.4.peg.1099. MetaNetX MNXR69817.
- H+ + phosphatidylserine (dioctadecanoyl, n-C18:0) -> CO2 + phosphatidylethanolamine (dioctadecanoyl, n-C18:0) in the cytosol. Phosphatidylserine decarboxylase (n-C18:0) (EC 4.1.1.65), encoded by 68766.4.peg.1547. MetaNetX MNXR69806.
- 1-octadecanoyl-sn-glycerol 3-phosphate + Octadecanoyl-ACP (n-C18:0ACP) -> acyl carrier protein + 1,2-dioctadecanoyl-sn-glycerol 3-phosphate in the cytosol. 1-octadecanoyl-sn-glycerol 3-phosphate O-acyltransferase (n-C18:0) (EC 2.3.1.51), encoded by 68766.4.peg.1212. MetaNetX MNXR81586.
- Glycerol 3-phosphate + cis-octadec-11-enoyl-[acyl-carrier protein] (n-C18:1) -> 1-octadec-11-enoyl-sn-glycerol 3-phosphate + acyl carrier protein in the cytosol. glycerol-3-phosphate acyltransferase (C18:1) (EC 2.3.1.15), encoded by 68766.4.peg.720 and 68766.4.peg.414. MetaNetX MNXR82928.
- 1-octadec-11-enoyl-sn-glycerol 3-phosphate + cis-octadec-11-enoyl-[acyl-carrier protein] (n-C18:1) -> acyl carrier protein + 1,2-dioctadec-11-enoyl-sn-glycerol 3-phosphate in the cytosol. 1-octadec-7-enoyl-sn-glycerol 3-phosphate O-acyltransferase (n-C18:1) (EC 2.3.1.51), encoded by 68766.4.peg.1212. MetaNetX MNXR81588.
- CTP + H+ + 1,2-dioctadec-11-enoyl-sn-glycerol 3-phosphate -> CDP-1,2-dioctadec-11-enoylglycerol + Diphosphate in the cytosol. CDP-diacylglycerol synthetase (n-C18:1) (EC 2.7.7.41), encoded by 68766.4.peg.1417 or 68766.4.peg.1433. MetaNetX MNXR68654.
- CDP-1,2-dioctadec-11-enoylglycerol + Glycerol 3-phosphate -> CMP + H+ + Phosphatidylglycerophosphate (dioctadec-11-enoyl, n-C18:1) in the cytosol. Phosphatidylglycerol synthase (n-C18:1) (EC 2.7.8.5), encoded by 68766.4.peg.1971 or 68766.4.peg.1416. MetaNetX MNXR69699.
- H2O + Phosphatidylglycerophosphate (dioctadec-11-enoyl, n-C18:1) -> Phosphatidylglycerol (dioctadec-11-enoyl, n-C18:1) + phosphate in the cytosol. phosphatidylglycerol phosphate phosphatase (n-C18:1) (EC 3.1.3.27), encoded by 68766.4.peg.175. MetaNetX MNXR69687.
- CDP-1,2-dioctadec-11-enoylglycerol + L-serine -> CMP + H+ + phosphatidylserine (dioctadec-11-enoyl, n-C18:1) in the cytosol. Phosphatidylserine syntase (n-C18:1) (EC 2.7.8.8), encoded by 68766.4.peg.1099. MetaNetX MNXR69818.
- H+ + phosphatidylserine (dioctadec-11-enoyl, n-C18:1) -> CO2 + phosphatidylethanolamine (dioctadec-11-enoyl, n-C18:1) in the cytosol. Phosphatidylserine decarboxylase (n-C18:1) (EC 4.1.1.65), encoded by 68766.4.peg.1547. MetaNetX MNXR69807.
- fa4coa,Anteiso-C15:0 CoA Anteisopentadecanoyl-CoA + Glycerol 3-phosphate + H+ -> 1-anteisopentadecanoyl-sn-glycerol 3-phosphate (12-methyl-tetradecanoyl, anteiso-C15) + CoA in the cytosol. anteisopentadecanoyl-glycerol-3-phosphate O-acyltransferase (EC 2.3.1.15), encoded by 68766.4.peg.720 and 68766.4.peg.414. MetaNetX MNXR28666.
- 1-anteisopentadecanoyl-sn-glycerol 3-phosphate (12-methyl-tetradecanoyl, anteiso-C15) + fa4coa,Anteiso-C15:0 CoA Anteisopentadecanoyl-CoA -> CoA + H+ + 1,2-dianteisopentadecanoyl-sn-glycerol 3-phosphate (12-methyl-tetradecanoyl, anteiso-C15) in the cytosol. anteisopentadecanoyl-1-acylglycerol-3-phosphate O-acyltransferase (EC 2.3.1.51), encoded by 68766.4.peg.1212. MetaNetX MNXR28675.
- CTP + H+ + 1,2-dianteisopentadecanoyl-sn-glycerol 3-phosphate (12-methyl-tetradecanoyl, anteiso-C15) -> CDP-1,2-dianteisopentadecanoylglycerol (12-methyl-tetradecanoyl, anteiso-C15) + Diphosphate in the cytosol. anteisopentadecanoyl-phosphatidate cytidylyltransferase (EC 2.7.7.41), encoded by 68766.4.peg.1417 or 68766.4.peg.1433. MetaNetX MNXR80505.
- CDP-1,2-dianteisopentadecanoylglycerol (12-methyl-tetradecanoyl, anteiso-C15) + Glycerol 3-phosphate -> CMP + H+ + Phosphatidylglycerophosphate (12-methyl-tetradecanoyl, anteiso-C15) in the cytosol. anteisopentadecanoyl-CDPdiacylglycerolsn-glycerol-3-phosphate 3-phosphatidyltransferase (EC 2.7.8.5), encoded by 68766.4.peg.1971 or 68766.4.peg.1416. MetaNetX MNXR28720.
- H2O + Phosphatidylglycerophosphate (12-methyl-tetradecanoyl, anteiso-C15) -> Phosphatidylglycerol (12-methyl-tetradecanoyl, anteiso-C15) + phosphate in the cytosol. anteisopentadecanoyl-Phosphatidylglycerophosphate phosphohydrolase (EC 3.1.3.27), encoded by 68766.4.peg.175. MetaNetX MNXR28726.
- CDP-1,2-dianteisopentadecanoylglycerol (12-methyl-tetradecanoyl, anteiso-C15) + L-serine -> CMP + H+ + Phosphatidylserine (12-methyl-tetradecanoyl, anteiso-C15) in the cytosol. anteisopentadecanoyl-CDPdiacylglycerol-serine O-phosphatidyltransferase (EC 2.7.8.8), encoded by 68766.4.peg.1099. MetaNetX MNXR28687.
- H+ + Phosphatidylserine (12-methyl-tetradecanoyl, anteiso-C15) -> CO2 + Phosphatidylethanolamine (12-methyl-tetradecanoyl, anteiso-C15) in the cytosol. anteisopentadecanoyl-phosphatidylserine decarboxylase (EC 4.1.1.65), encoded by 68766.4.peg.1547. MetaNetX MNXR28693.
- fa12coa,Anteiso-C17:0 CoA Anteisoheptadecanoyl-CoA + Glycerol 3-phosphate -> 1-anteisoheptadecanoyl-sn-glycerol 3-phosphate (14-methyl-hexadecanoyl, anteiso-C17) + CoA in the cytosol. anteisoheptadecanoyl-glycerol-3-phosphate O-acyltransferase (EC 2.3.1.15), encoded by 68766.4.peg.720 and 68766.4.peg.414. MetaNetX MNXR28663.
- 1-anteisoheptadecanoyl-sn-glycerol 3-phosphate (14-methyl-hexadecanoyl, anteiso-C17) + fa12coa,Anteiso-C17:0 CoA Anteisoheptadecanoyl-CoA -> CoA + 1,2-dianteisoheptadecanoyl-sn-glycerol 3-phosphate (14-methyl-hexadecanoyl, anteiso-C17) in the cytosol. anteisoheptadecanoyl-1-acylglycerol-3-phosphate O-acyltransferase (EC 2.3.1.51), encoded by 68766.4.peg.1212. MetaNetX MNXR28671.
- CTP + H+ + 1,2-dianteisoheptadecanoyl-sn-glycerol 3-phosphate (14-methyl-hexadecanoyl, anteiso-C17) -> CDP-1,2-dianteisoheptadecanoylglycerol (14-methyl-hexadecanoyl, anteiso-C17) + Diphosphate in the cytosol. anteisoheptadecanoyl-phosphatidate cytidylyltransferase (EC 2.7.7.41), encoded by 68766.4.peg.1417 or 68766.4.peg.1433. MetaNetX MNXR80502.
- CDP-1,2-dianteisoheptadecanoylglycerol (14-methyl-hexadecanoyl, anteiso-C17) + Glycerol 3-phosphate -> CMP + H+ + Phosphatidylglycerophosphate (14-methyl-hexadecanoyl, anteiso-C17) in the cytosol. anteisoheptadecanoyl-CDPdiacylglycerolsn-glycerol-3-phosphate 3-phosphatidyltransferase (EC 2.7.8.5), encoded by 68766.4.peg.1971 or 68766.4.peg.1416. MetaNetX MNXR28717.
- H2O + Phosphatidylglycerophosphate (14-methyl-hexadecanoyl, anteiso-C17) -> Phosphatidylglycerol (14-methyl-hexadecanoyl, anteiso-C17) + phosphate in the cytosol. anteisoheptadecanoyl-Phosphatidylglycerophosphate phosphohydrolase (EC 3.1.3.27), encoded by 68766.4.peg.175. MetaNetX MNXR28723.
- CDP-1,2-dianteisoheptadecanoylglycerol (14-methyl-hexadecanoyl, anteiso-C17) + L-serine -> CMP + H+ + Phosphatidylserine (14-methyl-hexadecanoyl, anteiso-C17) in the cytosol. anteisoheptadecanoyl-CDPdiacylglycerol-serine O-phosphatidyltransferase (EC 2.7.8.8), encoded by 68766.4.peg.1099. MetaNetX MNXR28684.
- H+ + Phosphatidylserine (14-methyl-hexadecanoyl, anteiso-C17) -> CO2 + Phosphatidylethanolamine (14-methyl-hexadecanoyl, anteiso-C17) in the cytosol. anteisoheptadecanoyl-phosphatidylserine decarboxylase (EC 4.1.1.65), encoded by 68766.4.peg.1547. MetaNetX MNXR28690.
- Glycerol 3-phosphate + H+ + fa1coa,Iso-C14:0 CoA Isotetradecanoyl-CoA -> 1-isotetradecanoyl-sn-glycerol 3-phosphate (12-methyl-tridecanoyl, iso-C14) + CoA in the cytosol. isotetradecanoyl-glycerol-3-phosphate O-acyltransferase (EC 2.3.1.15), encoded by 68766.4.peg.720 and 68766.4.peg.414. MetaNetX MNXR28664.
- 1-isotetradecanoyl-sn-glycerol 3-phosphate (12-methyl-tridecanoyl, iso-C14) + fa1coa,Iso-C14:0 CoA Isotetradecanoyl-CoA -> CoA + H+ + 1,2-diisotetradecanoyl-sn-glycerol 3-phosphate (12-methyl-tridecanoyl, iso-C14) in the cytosol. isotetradecanoyl-1-acylglycerol-3-phosphate O-acyltransferase (EC 2.3.1.51), encoded by 68766.4.peg.1212. MetaNetX MNXR28673.
- CTP + H+ + 1,2-diisotetradecanoyl-sn-glycerol 3-phosphate (12-methyl-tridecanoyl, iso-C14) -> CDP-1,2-diisotetradecanoylglycerol (12-methyl-tridecanoyl, iso-C14) + Diphosphate in the cytosol. isotetradecanoyl-phosphatidate cytidylyltransferase (EC 2.7.7.41), encoded by 68766.4.peg.1417 or 68766.4.peg.1433. MetaNetX MNXR80503.
- CDP-1,2-diisotetradecanoylglycerol (12-methyl-tridecanoyl, iso-C14) + Glycerol 3-phosphate -> CMP + H+ + Phosphatidylglycerophosphate (12-methyltridecanoyl, iso-C14) in the cytosol. isotetradecanoyl-CDPdiacylglycerolsn-glycerol-3-phosphate 3-phosphatidyltransferase (EC 2.7.8.5), encoded by 68766.4.peg.1971 or 68766.4.peg.1416. MetaNetX MNXR28718.
- H2O + Phosphatidylglycerophosphate (12-methyltridecanoyl, iso-C14) -> Phosphatidylglycerol (12-methyltridecanoyl, iso-C14) + phosphate in the cytosol. isotetradecanoyl-Phosphatidylglycerophosphate phosphohydrolase (EC 3.1.3.27), encoded by 68766.4.peg.175. MetaNetX MNXR28724.
- CDP-1,2-diisotetradecanoylglycerol (12-methyl-tridecanoyl, iso-C14) + L-serine -> CMP + H+ + Phosphatidylserine (12-methyl-tridecanoyl, iso-C14) in the cytosol. isotetradecanoyl-CDPdiacylglycerol-serine O-phosphatidyltransferase (EC 2.7.8.8), encoded by 68766.4.peg.1099. MetaNetX MNXR28685.
- H+ + Phosphatidylserine (12-methyl-tridecanoyl, iso-C14) -> CO2 + Phosphatidylethanolamine (12-methyl-tridecanoyl, iso-C14) in the cytosol. isotetradecanoyl-phosphatidylserine decarboxylase (EC 4.1.1.65), encoded by 68766.4.peg.1547. MetaNetX MNXR28691.
- Glycerol 3-phosphate + H+ + fa3coa,Iso-C15:0 CoA Isopentadecanoyl-CoA -> 1-isopentadecanoyl-sn-glycerol 3-phosphate (13-methyl-tetradecanoyl, iso-C15) + CoA in the cytosol. isopentadecanoyl-glycerol-3-phosphate O-acyltransferase (EC 2.3.1.15), encoded by 68766.4.peg.720 and 68766.4.peg.414. MetaNetX MNXR28665.
- 1-isopentadecanoyl-sn-glycerol 3-phosphate (13-methyl-tetradecanoyl, iso-C15) + fa3coa,Iso-C15:0 CoA Isopentadecanoyl-CoA -> CoA + H+ + 1,2-diisopentadecanoyl-sn-glycerol 3-phosphate (13-methyl-tetradecanoyl, iso-C15) in the cytosol. isopentadecanoyl-1-acylglycerol-3-phosphate O-acyltransferase (EC 2.3.1.51), encoded by 68766.4.peg.1212. MetaNetX MNXR28674.
- CTP + H+ + 1,2-diisopentadecanoyl-sn-glycerol 3-phosphate (13-methyl-tetradecanoyl, iso-C15) -> CDP-1,2-diisopentadecanoylglycerol (13-methyl-tetradecanoyl, iso-C15) + Diphosphate in the cytosol. isopentadecanoyl-phosphatidate cytidylyltransferase (EC 2.7.7.41), encoded by 68766.4.peg.1417 or 68766.4.peg.1433. MetaNetX MNXR80504.
- CDP-1,2-diisopentadecanoylglycerol (13-methyl-tetradecanoyl, iso-C15) + Glycerol 3-phosphate -> CMP + H+ + Phosphatidylglycerophosphate (13-methyltetradecanoyl, iso-C15) in the cytosol. isopentadecanoyl-CDPdiacylglycerolsn-glycerol-3-phosphate 3-phosphatidyltransferase (EC 2.7.8.5), encoded by 68766.4.peg.1971 or 68766.4.peg.1416. MetaNetX MNXR28719.
- H2O + Phosphatidylglycerophosphate (13-methyltetradecanoyl, iso-C15) -> Phosphatidylglycerol (13-methyltetradecanoyl, iso-C15) + phosphate in the cytosol. isopentadecanoyl-Phosphatidylglycerophosphate phosphohydrolase (EC 3.1.3.27), encoded by 68766.4.peg.175. MetaNetX MNXR28725.
- CDP-1,2-diisopentadecanoylglycerol (13-methyl-tetradecanoyl, iso-C15) + L-serine -> CMP + H+ + Phosphatidylserine (13-methyl-tetradecanoyl, iso-C15) in the cytosol. isopentadecanoyl-CDPdiacylglycerol-serine O-phosphatidyltransferase (EC 2.7.8.8), encoded by 68766.4.peg.1099. MetaNetX MNXR28686.
- H+ + Phosphatidylserine (13-methyl-tetradecanoyl, iso-C15) -> CO2 + Phosphatidylethanolamine (13-methyl-tetradecanoyl, iso-C15) in the cytosol. isopentadecanoyl-phosphatidylserine decarboxylase (EC 4.1.1.65), encoded by 68766.4.peg.1547. MetaNetX MNXR28692.
- Glycerol 3-phosphate + H+ + fa6coa,Iso-C16:0 CoA Isohexadecanoyl-CoA -> 1-isohexadecanoyl-sn-glycerol 3-phosphate (14-methyl-pentadecanoyl, iso-C16) + CoA in the cytosol. isohexadecanoyl-glycerol-3-phosphate O-acyltransferase (EC 2.3.1.15), encoded by 68766.4.peg.720 and 68766.4.peg.414. MetaNetX MNXR28667.
- 1-isohexadecanoyl-sn-glycerol 3-phosphate (14-methyl-pentadecanoyl, iso-C16) + fa6coa,Iso-C16:0 CoA Isohexadecanoyl-CoA -> CoA + H+ + 1,2-diisohexadecanoyl-sn-glycerol 3-phosphate (14-methyl-pentadecanoyl, iso-C16) in the cytosol. isohexadecanoyl-1-acylglycerol-3-phosphate O-acyltransferase (EC 2.3.1.51), encoded by 68766.4.peg.1212. MetaNetX MNXR28676.
- CTP + H+ + 1,2-diisohexadecanoyl-sn-glycerol 3-phosphate (14-methyl-pentadecanoyl, iso-C16) -> CDP-1,2-diisohexadecanoylglycerol (14-methyl-pentadecanoyl, iso-C16) + Diphosphate in the cytosol. isohexadecanoyl-phosphatidate cytidylyltransferase (EC 2.7.7.41), encoded by 68766.4.peg.1417 or 68766.4.peg.1433. MetaNetX MNXR80506.
- CDP-1,2-diisohexadecanoylglycerol (14-methyl-pentadecanoyl, iso-C16) + Glycerol 3-phosphate -> CMP + H+ + Phosphatidylglycerophosphate (14-methylpentadecanoyl, iso-C16) in the cytosol. isohexadecanoyl-CDPdiacylglycerolsn-glycerol-3-phosphate 3-phosphatidyltransferase (EC 2.7.8.5), encoded by 68766.4.peg.1971 or 68766.4.peg.1416. MetaNetX MNXR28721.
- H2O + Phosphatidylglycerophosphate (14-methylpentadecanoyl, iso-C16) -> Phosphatidylglycerol (14-methylpentadecanoyl, iso-C16) + phosphate in the cytosol. isohexadecanoyl-Phosphatidylglycerophosphate phosphohydrolase (EC 3.1.3.27), encoded by 68766.4.peg.175. MetaNetX MNXR28727.
- CDP-1,2-diisohexadecanoylglycerol (14-methyl-pentadecanoyl, iso-C16) + L-serine -> CMP + H+ + Phosphatidylserine (14-methyl-pentadecanoyl, iso-C16) in the cytosol. isohexadecanoyl-CDPdiacylglycerol-serine O-phosphatidyltransferase (EC 2.7.8.8), encoded by 68766.4.peg.1099. MetaNetX MNXR28688.
- H+ + Phosphatidylserine (14-methyl-pentadecanoyl, iso-C16) -> CO2 + Phosphatidylethanolamine (14-methyl-pentadecanoyl, iso-C16) in the cytosol. isohexadecanoyl-phosphatidylserine decarboxylase (EC 4.1.1.65), encoded by 68766.4.peg.1547. MetaNetX MNXR28694.
- Glycerol 3-phosphate + fa11coa, Iso-C17:0 CoA Isoheptadecanoyl-CoA -> 1-isoheptadecanoyl-sn-glycerol 3-phosphate (15-methyl-hexadecanoyl, iso-C17) + CoA in the cytosol. isoheptadecanoyl-glycerol-3-phosphate O-acyltransferase (EC 2.3.1.15), encoded by 68766.4.peg.720 and 68766.4.peg.414. MetaNetX MNXR28662.
- 1-isoheptadecanoyl-sn-glycerol 3-phosphate (15-methyl-hexadecanoyl, iso-C17) + fa11coa, Iso-C17:0 CoA Isoheptadecanoyl-CoA -> CoA + 1,2-diisoheptadecanoyl-sn-glycerol 3-phosphate (15-methyl-hexadecanoyl, iso-C17) in the cytosol. isoheptadecanoyl-1-acylglycerol-3-phosphate O-acyltransferase (EC 2.3.1.51), encoded by 68766.4.peg.1212. MetaNetX MNXR28672.
- CTP + H+ + 1,2-diisoheptadecanoyl-sn-glycerol 3-phosphate (15-methyl-hexadecanoyl, iso-C17) -> CDP-1,2-diisoheptadecanoylglycerol (15-methyl-hexadecanoyl, iso-C17) + Diphosphate in the cytosol. isoheptadecanoyl-phosphatidate cytidylyltransferase (EC 2.7.7.41), encoded by 68766.4.peg.1417 or 68766.4.peg.1433. MetaNetX MNXR80501.
- CDP-1,2-diisoheptadecanoylglycerol (15-methyl-hexadecanoyl, iso-C17) + Glycerol 3-phosphate -> CMP + H+ + Phosphatidylglycerophosphate (15-methyl-hexadecanoyl, iso-C17) in the cytosol. isoheptadecanoyl-CDPdiacylglycerolsn-glycerol-3-phosphate 3-phosphatidyltransferase (EC 2.7.8.5), encoded by 68766.4.peg.1971 or 68766.4.peg.1416. MetaNetX MNXR28716.
- H2O + Phosphatidylglycerophosphate (15-methyl-hexadecanoyl, iso-C17) -> Phosphatidylglycerol (15-methyl-hexadecanoyl, iso-C17) + phosphate in the cytosol. isoheptadecanoyl-Phosphatidylglycerophosphate phosphohydrolase (EC 3.1.3.27), encoded by 68766.4.peg.175. MetaNetX MNXR28722.
- CDP-1,2-diisoheptadecanoylglycerol (15-methyl-hexadecanoyl, iso-C17) + L-serine -> CMP + H+ + Phosphatidylserine (15-methyl-hexadecanoyl, iso-C17) in the cytosol. isoheptadecanoyl-CDPdiacylglycerol-serine O-phosphatidyltransferase (EC 2.7.8.8), encoded by 68766.4.peg.1099. MetaNetX MNXR28683.
- H+ + Phosphatidylserine (15-methyl-hexadecanoyl, iso-C17) -> CO2 + Phosphatidylethanolamine (15-methyl-hexadecanoyl, iso-C17) in the cytosol. isoheptadecanoyl-phosphatidylserine decarboxylase (EC 4.1.1.65), encoded by 68766.4.peg.1547. MetaNetX MNXR28689.
- Glycerol 3-phosphate + NAD+ <-> Dihydroxyacetone phosphate + H+ + NADH in the cytosol. Glycerol-3-Phosphate Dehydrogenase (NAD) (EC 1.1.1.94), encoded by 68766.4.peg.1019. MetaNetX MNXR2438.
- Glycerol 3-phosphate + NADP+ -> Dihydroxyacetone phosphate + H+ + NADPH in the cytosol. glycerol-3-phosphate dehydrogenase (NADP) (EC 1.1.1.94), encoded by 68766.4.peg.1019. Rhea 11099; KEGG R00844; MetaNetX MNXR99877.
- CDP-1,2-ditetradecanoylglycerol + L-serine -> CMP + H+ + phosphatidylserine (ditetradecanoyl, n-C14:0) in the cytosol. Phosphatidylserine syntase (n-C14:0) (EC 2.7.8.8), encoded by 68766.4.peg.1099. MetaNetX MNXR69813.
- H+ + phosphatidylserine (ditetradecanoyl, n-C14:0) -> CO2 + phosphatidylethanolamine (ditetradecanoyl, n-C14:0) in the cytosol. Phosphatidylserine decarboxylase (n-C14:0) (EC 4.1.1.65), encoded by 68766.4.peg.1547. MetaNetX MNXR69802.
- ATP + CoA + Pimelate -> AMP + Pimeloyl-CoA + Diphosphate in the cytosol. 6-carboxyhexanoate-CoA ligase (EC 6.2.1.14), no gene assigned. MetaNetX MNXR1141.
- sn-Glycero-3-phosphocholine + H2O -> Choline + Glycerol 3-phosphate + H+ in the cytosol. Glycerophosphodiester Phosphodiesterase (Glycerophosphocholine) (EC 3.1.4.2, 3.1.4.46), encoded by 68766.4.peg.195 or (68766.4.peg.319 or 68766.4.peg.153). Rhea 16064; KEGG R01030; MetaNetX MNXR100410.
- sn-Glycero-3-phosphoethanolamine + H2O -> Ethanolamine + Glycerol 3-phosphate + H+ in the cytosol. Glycerophosphodiester phosphodiesterase (Glycerophosphoethanolamine) (EC 3.1.4.46), encoded by 68766.4.peg.195 or (68766.4.peg.319 or 68766.4.peg.153). MetaNetX MNXR2803.
- Glycerophosphoglycerol + H2O -> Glycerol 3-phosphate + Glycerol + H+ in the cytosol. Glycerophosphodiester phosphodiesterase (Glycerophosphoglycerol) (EC 3.1.4.46), encoded by 68766.4.peg.195 or (68766.4.peg.319 or 68766.4.peg.153). MetaNetX MNXR69183.

Genes: 68766.4.peg.416, 68766.4.peg.1212, 68766.4.peg.1034, 68766.4.peg.1417, 68766.4.peg.1433, 68766.4.peg.720, 68766.4.peg.414, 68766.4.peg.1019, 68766.4.peg.369, 68766.4.peg.195, 68766.4.peg.319, 68766.4.peg.153, 68766.4.peg.175, 68766.4.peg.1971, 68766.4.peg.1416, 68766.4.peg.1547, 68766.4.peg.1099

Subsystem: Glycerophospholipid metabolism